Murein Recycling in Kamptonema formosum PCC 6407
Subsystem of EMBL GEMs Kamptonema formosum PCC 6407, a genome-scale metabolic model of Kamptonema formosum PCC 6407. It holds 30 reactions and 17 genes.
The model file names no subsystems; reactions are grouped by the subsystem or pathway that their identifiers have in BiGG, VMH, KEGG or MetaCyc, so a group may be only a fragment of its pathway.

- D-Alanyl-D-alanine + H2O → 2 D-Alanine in the cytosol. D-alanine-D-alanine dipeptidase (EC 3.4.13.22), encoded by WP_019487591.1.
- H2O + Two disacharide linked murein units, pentapeptide crosslinked tetrapeptide (A2pm->D-ala) (middle of chain) → Two linked disacharide pentapeptide and tetrapeptide murein units (uncrosslinked, middle of chain) in the periplasm. Murein D,D-endopeptidase (murein5px4p) (periplasm), encoded by WP_007352883.1 or WP_007356648.1.
- H2O + Three disacharide linked murein units (tetrapeptide crosslinked tetrapeptide (A2pm->D-ala) & tetrapeptide corsslinked tetrapeptide (A2pm->D-ala)) (middle of chain) → Three disacharide linked murein units (tetrapeptide crosslinked tetrapeptide (A2pm->D-ala), one uncrosslinked tetrapaptide) (middle of chain) in the periplasm. Murein D,D-endopeptidase (murein4px4px4p) (periplasm), encoded by WP_007352883.1 or WP_007356648.1.
- Three disacharide linked murein units (tetrapeptide crosslinked tetrapeptide (A2pm->D-ala), one uncrosslinked tetrapaptide) (middle of chain) → N-Acetyl-D-glucosamine(anhydrous)N-Acetylmuramyl-tetrapeptide + Two disacharide linked murein units, tetrapeptide corsslinked tetrapeptide (A2pm->D-ala) (middle of chain) in the periplasm. Murein lytic transglycosylase (murein4px4p4p) (periplasm), encoded by WP_007356240.1 or WP_007357949.1.
- N-Acetyl-D-glucosamine(anhydrous)N-Acetylmuramyl-tetrapeptide + H2O → L-alanine-D-glutamate-meso-2,6-diaminoheptanedioate-D-alanine + N-Acetyl-D-glucosamine(anhydrous)N-Acetylmuramic acid in the periplasm. N-Acetyl-D-glucosamine(anhydrous)N-Acetylmuramyl-tetrapeptide amidase (periplasm), encoded by WP_007352841.1.
- ATP [cytosol] + H2O [cytosol] + L-alanine-D-glutamate-meso-2,6-diaminoheptanedioate-D-alanine [periplasm] → L-alanine-D-glutamate-meso-2,6-diaminoheptanedioate-D-alanine [cytosol] + ADP [cytosol] + H+ [cytosol] + Phosphate [cytosol]. Tetrapeptide (LalaDgluMdapDala) transport via ABC system (periplasm), no gene assigned.
- L-alanine-D-glutamate-meso-2,6-diaminoheptanedioate-D-alanine + H2O → L-alanine-D-glutamate-meso-2,6-diaminoheptanedioate + D-Alanine in the cytosol. Tetrapeptide L,D-carboxypeptidase, encoded by WP_007358537.1.
- L-alanine-D-glutamate-meso-2,6-diaminoheptanedioate + ATP + UDP-N-acetylmuramate → ADP + H+ + Phosphate + UDP-N-acetylmuramoyl-L-alanyl-D-gamma-glutamyl-meso-2,6-diaminopimelate in the cytosol. UDP-N-acetylmuramate:L-alanyl-gamma-D-glutamyl-meso-diaminopimelate ligase, no gene assigned.
- N-Acetyl-D-glucosamine(anhydrous)N-Acetylmuramic acid [periplasm] + H+ [periplasm] → N-Acetyl-D-glucosamine(anhydrous)N-Acetylmuramic acid [cytosol] + H+ [cytosol]. GlcNAc-anhMurNAc transport in via proton symport (periplasm), encoded by WP_007355567.1.
- N-Acetyl-D-glucosamine(anhydrous)N-Acetylmuramic acid + H2O → N-Acetyl-D-glucosamine + 1,6-anhydrous-N-Acetylmuramate in the cytosol. N-Acetyl-D-glucosamine(anhydrous)N-Acetylmuramyl beta -1,4-N-acetylglucosaminidase, encoded by WP_007354446.1 or WP_007357428.1.
- N-Acetyl-D-glucosamine + ATP → N-Acetyl-D-glucosamine 6-phosphate + ADP + H+ in the cytosol. N-acetylglucosamine kinase (EC 2.7.1.59), no gene assigned.
- 1,6-anhydrous-N-Acetylmuramate + ATP + H2O → N-acetylmuramate 6-phosphate + ADP + H+ in the cytosol. 1,6-anhydrous-N-Acetylmuramate kinase, encoded by WP_083893660.1.
- N-Acetyl-D-glucosamine(anhydrous)N-Acetylmuramyl-tetrapeptide [periplasm] + H+ [periplasm] → N-Acetyl-D-glucosamine(anhydrous)N-Acetylmuramyl-tetrapeptide [cytosol] + H+ [cytosol]. GlcNAc-anhMurNAc tetrapeptide transport in via proton symport (periplasm), encoded by WP_007355567.1.
- N-Acetyl-D-glucosamine(anhydrous)N-Acetylmuramyl-tetrapeptide + H2O → L-alanine-D-glutamate-meso-2,6-diaminoheptanedioate-D-alanine + N-Acetyl-D-glucosamine(anhydrous)N-Acetylmuramic acid in the cytosol. N-Acetyl-D-glucosamine(anhydrous)N-Acetylmuramyl-tetrapeptide amidase, encoded by WP_007352841.1.
- N-Acetyl-D-glucosamine(anhydrous)N-Acetylmuramyl-tetrapeptide + H2O → D-Alanine + N-Acetyl-D-glucosamine(anhydrous)N-Acetylmuramyl-tripeptide in the cytosol. N-Acetyl-D-glucosamine(anhydrous)N-Acetylmuramyl-tetrapeptide L,D-carboxypeptidase, encoded by WP_007358537.1.
- N-Acetyl-D-glucosamine(anhydrous)N-Acetylmuramyl-tripeptide + H2O → L-alanine-D-glutamate-meso-2,6-diaminoheptanedioate + N-Acetyl-D-glucosamine(anhydrous)N-Acetylmuramic acid in the cytosol. N-Acetyl-D-glucosamine(anhydrous)N-Acetylmuramyl-tripeptide amidase, encoded by WP_007352841.1.
- N-Acetyl-D-glucosamine(anhydrous)N-Acetylmuramyl-tripeptide + H2O → N-Acetyl-D-glucosamine + 1,6-anhydrous-N-Acetylmuramyl-tripeptide in the cytosol. N-Acetyl-D-glucosamine(anhydrous)N-Acetylmuramyl-tripeptide beta -1,4-N-acetylglucosaminidase, encoded by WP_007354446.1 or WP_007357428.1.
- 1,6-anhydrous-N-Acetylmuramyl-tripeptide + H2O → L-alanine-D-glutamate-meso-2,6-diaminoheptanedioate + 1,6-anhydrous-N-Acetylmuramate in the cytosol. Anhydrous-N-Acetylmuramyl-tripeptide amidase, encoded by WP_007352841.1.
- N-Acetyl-D-glucosamine(anhydrous)N-Acetylmuramyl-tetrapeptide + H2O → N-Acetyl-D-glucosamine + 1,6-anhydrous-N-Acetylmuramyl-tetrapeptide in the cytosol. N-Acetyl-D-glucosamine(anhydrous)N-Acetylmuramyl-tetrapeptide beta -1,4-N-acetylglucosaminidase, encoded by WP_007354446.1 or WP_007357428.1.
- 1,6-anhydrous-N-Acetylmuramyl-tetrapeptide + H2O → L-alanine-D-glutamate-meso-2,6-diaminoheptanedioate-D-alanine + 1,6-anhydrous-N-Acetylmuramate in the cytosol. Anhydrous-N-Acetylmuramyl-tetrapeptide amidase, encoded by WP_007352841.1.
- 1,6-anhydrous-N-Acetylmuramyl-tetrapeptide + H2O → D-Alanine + 1,6-anhydrous-N-Acetylmuramyl-tripeptide in the cytosol. Anhydrous-N-Acetylmuramyl-tetrapeptide L,D-carboxypeptidase, encoded by WP_007358537.1.
- H2O + Two disacharide linked murein units, tetrapeptide corsslinked tetrapeptide (A2pm->D-ala) (middle of chain) → Two linked disacharide tetrapeptide murein units (uncrosslinked, middle of chain) in the periplasm. Murein D,D-endopeptidase (murein4px4p) (periplasm), encoded by WP_007352883.1 or WP_007356648.1.
- Two linked disacharide tetrapeptide murein units (uncrosslinked, middle of chain) → 2 N-Acetyl-D-glucosamine(anhydrous)N-Acetylmuramyl-tetrapeptide in the periplasm. Murein lytic transglycosylase (murein4p4p) (periplasm), encoded by WP_007356240.1 or WP_007357949.1.
- H2O + Two disacharide linked murein units, tripeptide crosslinked tripeptide (A2pm->A2pm) (middle of chain) → Two linked disacharide tripeptide murein units (uncrosslinked, middle of chain) in the periplasm. Murein L,D-endopeptidase (murein3px3p) (periplasm), encoded by WP_007353610.1 or WP_007354669.1 or WP_007355308.1 or WP_007355407.1 or WP_007356345.1 or WP_007356603.1.
- Two linked disacharide tripeptide murein units (uncrosslinked, middle of chain) → 2 N-Acetyl-D-glucosamine(anhydrous)N-Acetylmuramyl-tripeptide in the periplasm. Murein lytic transglycosylase (murein3p3p) (periplasm), encoded by WP_007356240.1 or WP_007357949.1.
- N-Acetyl-D-glucosamine(anhydrous)N-Acetylmuramyl-tripeptide + H2O → L-alanine-D-glutamate-meso-2,6-diaminoheptanedioate + N-Acetyl-D-glucosamine(anhydrous)N-Acetylmuramic acid in the periplasm. N-Acetyl-D-glucosamine(anhydrous)N-Acetylmuramyl-tripeptide amidase (periplasm), encoded by WP_007352841.1.
- ATP [cytosol] + H2O [cytosol] + L-alanine-D-glutamate-meso-2,6-diaminoheptanedioate [periplasm] → L-alanine-D-glutamate-meso-2,6-diaminoheptanedioate [cytosol] + ADP [cytosol] + H+ [cytosol] + Phosphate [cytosol]. Tripeptide (LalaDgluMdap) transport via ABC system (periplasm), no gene assigned.
- N-Acetyl-D-glucosamine(anhydrous)N-Acetylmuramyl-tripeptide [periplasm] + H+ [periplasm] → N-Acetyl-D-glucosamine(anhydrous)N-Acetylmuramyl-tripeptide [cytosol] + H+ [cytosol]. GlcNAc-anhMurNAc tripeptide transport in via proton symport (periplasm), encoded by WP_007355567.1.
- H2O + Two disacharide linked murein units, pentapeptide corsslinked tripeptide (A2pm->A2pm) (middle of chain) → Two linked disacharide pentapeptide and tripeptide murein units (uncrosslinked, middle of chain) in the periplasm. Murein L,D-endopeptidase (murein5px3p) (periplasm), encoded by WP_007353610.1 or WP_007354669.1 or WP_007355308.1 or WP_007355407.1 or WP_007356345.1 or WP_007356603.1.
- Two linked disacharide tetrapeptide and tripeptide murein units (uncrosslinked, middle of chain) → N-Acetyl-D-glucosamine(anhydrous)N-Acetylmuramyl-tripeptide + N-Acetyl-D-glucosamine(anhydrous)N-Acetylmuramyl-tetrapeptide in the periplasm. Murein lytic transglycosylase (murein4p3p) (periplasm), encoded by WP_007356240.1 or WP_007357949.1.